Glycine biosynthesis in Sphingobacterium lactis

Class: Amino-acid biosynthesis. Proteins placed by automatic annotation (unreviewed entries).

Sub-pathway: glycine from L-serine
Step 1 of 1: glycine hydroxymethyltransferase (EC 2.1.2.1). Genes: glyA (SAMN05421877_10152, A0A1H5RUR5)
  (6R)-5,10-methylene-5,6,7,8-tetrahydrofolate + glycine + H2O = (6S)-5,6,7,8-tetrahydrofolate + L-serine [RHEA:15481]
